Organism: Rhizobium azibense. Proteins placed by automatic annotation (unreviewed entries).

Sub-pathway: N(2)-acetyl-L-ornithine from L-glutamate
Step 1 of 4: amino-acid N-acetyltransferase (EC 2.3.1.1); glutamate N-acetyltransferase (EC 2.3.1.35). Genes: argJ (EV130_11492, A0A4R3QB64)
  L-glutamate + acetyl-CoA = N-acetyl-L-glutamate + CoA + H(+) [RHEA:24292]
  N(2)-acetyl-L-ornithine + L-glutamate = N-acetyl-L-glutamate + L-ornithine [RHEA:15349]
Step 2 of 4: acetylglutamate kinase (EC 2.7.2.8). Genes: argB (EV130_104196, A0A4R3QY98)
  N-acetyl-L-glutamate + ATP = N-acetyl-L-glutamyl 5-phosphate + ADP [RHEA:14629]
Step 3 of 4: N-acetyl-gamma-glutamyl-phosphate reductase (EC 1.2.1.38). Genes: argC (EV130_108192, A0A4R3QPM9)
  N-acetyl-L-glutamate 5-semialdehyde + phosphate + NADP(+) = N-acetyl-L-glutamyl 5-phosphate + NADPH + H(+) [RHEA:21588]
Step 4 of 4: acetylornithine transaminase (EC 2.6.1.11). Genes: argD (EV130_104103, A0A4R3QVN3)
  N(2)-acetyl-L-ornithine + 2-oxoglutarate = N-acetyl-L-glutamate 5-semialdehyde + L-glutamate [RHEA:18049]

Sub-pathway: carbamoyl phosphate from bicarbonate
Step 1 of 1: carbamoyl-phosphate synthase (glutamine-hydrolyzing) (EC 6.3.5.5). Genes: carA (EV130_10589, A0A4R3RVK6)
  hydrogencarbonate + L-glutamine + 2 ATP + H2O = carbamoyl phosphate + L-glutamate + 2 ADP + phosphate + 2 H(+) [RHEA:18633]
  L-glutamine + H2O = L-glutamate + NH4(+) [RHEA:15889]
Step 1 of 1: carbamoyl-phosphate synthase (glutamine-hydrolyzing) (EC 6.3.5.5); carbamoyl-phosphate synthase (ammonia) (EC 6.3.4.16). Genes: carB (EV130_10582, A0A4R3QT03)
  hydrogencarbonate + L-glutamine + 2 ATP + H2O = carbamoyl phosphate + L-glutamate + 2 ADP + phosphate + 2 H(+) [RHEA:18633]
  hydrogencarbonate + NH4(+) + 2 ATP = carbamoyl phosphate + 2 ADP + phosphate + 2 H(+) [RHEA:18029]

Sub-pathway: L-arginine from L-ornithine and carbamoyl phosphate
Step 2 of 3: argininosuccinate synthase (EC 6.3.4.5). Genes: argG (EV130_107298, A0A4R3QP81)
  L-citrulline + L-aspartate + ATP = 2-(N(omega)-L-arginino)succinate + AMP + diphosphate + H(+) [RHEA:10932]
Step 3 of 3: argininosuccinate lyase (EC 4.3.2.1). Genes: argH (EV130_11463, A0A4V2V9W6)
  2-(N(omega)-L-arginino)succinate = fumarate + L-arginine [RHEA:24020]

Pathway: L-arginine biosynthesis (amino-acid biosynthesis) in Rhizobium azibense.
